Organism: Lotus japonicus
Source: MapMan bin assignment (MapMan store resource 543)

Genes assigned to this bin (4):
lotjagi1g1v0200700, lotjagi1g1v0385900, lotjagi3g1v0012100, lotjagi3g1v0359200_lc

MapMan bin: Protein modification > lipidation > Cys-linked S-acylation > acyl-protein thioesterase (APT)
Identifier: 18.3.3.7
Parent bin: Protein modification > lipidation > Cys-linked S-acylation
